A KEGG organism pathway
Organism: Daphnia pulicaria (Eukaryotes > Animals > other Arthropods > Crustaceans)
Genes are placed on KEGG's reference pathway by orthology. The organism may not use every step.

[Genes]
  FucT6 (124343447): alpha-(1,6)-fucosyltransferase-like isoform X1 [K00717; EC 2.4.1.68]
  124315600: beta-1,4-N-acetylgalactosaminyltransferase bre-4-like [K07968; EC 2.4.1.90, 2.4.1.38, 2.4.1.-]

This pathway is Glycosaminoglycan biosynthesis - keratan sulfate - Daphnia pulicaria.
KEGG pathway dpz00533
Class: Metabolism > Glycan biosynthesis and metabolism
